L-homocysteine biosynthesis in Microbacterium ulmi

Class: Amino-acid biosynthesis. Proteins placed by automatic annotation (unreviewed entries).

Sub-pathway: L-homocysteine from S-adenosyl-L-homocysteine
Step 1 of 1: adenosylhomocysteinase (EC 3.13.2.1). Genes: ahcY (HLA99_06160, A0A7Y2Q193)
  S-adenosyl-L-homocysteine + H2O = L-homocysteine + adenosine [RHEA:21708]
